Organism: Actinoplanes philippinensis. Proteins placed by automatic annotation (unreviewed entries).

Sub-pathway: L-alanine and anthranilate from L-kynurenine
Step 1 of 1: kynureninase (EC 3.7.1.3). Genes: kynU (SAMN05421541_105410, A0A1I2FJD6)
  L-kynurenine + H2O = anthranilate + L-alanine + H(+) [RHEA:16813]
  3-hydroxy-L-kynurenine + H2O = 3-hydroxyanthranilate + L-alanine + H(+) [RHEA:25143]

Pathway: L-kynurenine degradation (amino-acid degradation) in Actinoplanes philippinensis.
